Organism: Rattus norvegicus (translated from human by orthology)

Regulation collected from pathway and interaction resources:
1. Mtor inhibits (majority of sources) or activates [this gene product] [ARN, BioGRID, CA1, CancerCellMap, Cui2007, HINT, HPRD, HPRD-phos, InnateDB, KEGG, KEGG-MEDICUS, Kinexus, PhosphoPoint, PhosphoSite, REACH, RLIMS-P, SIGNOR, SPIKE, Sparser, Wang, dbPTM, iPTMnet, phosphoELM; PMID 12150926, 12747827, 15066126, 17693255, 20537536, 9826548, 8895571, 12105188, 10364159, 10779345, 10942774, 10971657, 11438723, 11691836, 11777913, 12604610, 12665511, 15459249, 15767663, 15854902, 16354698, 16798736, 16824195, 17386266, 17517883, 17991864, 18030348, 18337751, 18722121, 18955708, 19299511, 21460630, 24931163, 25686248, 27909983, 30240640, 35904415, 8083223, 9092573, 9405468, 9465032, 17287340, 18669648, 18767875, 19413330, 19651622, 19664995, 20068231, 10405182, 12370290, 12588975, 12912989, 17043358, 17081983, 10471835, 15070431, 16242075, 16404421, 17510057, 17717968, 18283322, 19147279, 19209957, 19291795, 20227039, 20670887, 21190521, 22873724, 23077579, 23360111, 23486913, 23769948, 23972597, 24205284, 24303063, 24358826, 24970798, 25883264, 26255626, 26566757, 26572924, 26985829, 28272965, 28374905, 30200803, 30988429, 34336098, 9204908, 16288292, 17487921, 18220336, 19690332]
2. Mapk1 inhibits [this gene product] [HPRD, HPRD-phos, KEGG, Kinexus, PhosphoPoint, PhosphoSite, SIGNOR, dbPTM, iPTMnet, phosphoELM; PMID 10779345, 11777913, 12747827, 17287340, 18669648, 18767875, 19413330, 19651622, 19664995, 20068231, 9092573, 9405468, 10942774, 12105188, 8083223, 10364159, 10405182, 11691836, 12370290, 12588975, 12665511, 12912989, 17081983, 17386266, 9465032, 11410517, 11553333, 11799119, 12759354, 15051500, 16339216, 25702871, 25762619, 26170285, 27387559, 27402756, 33658337, 18187866]
3. A6JJR8 inhibits [this gene product] [HPRD, HPRD-phos, Kinexus, PhosphoPoint, PhosphoSite, SIGNOR, Wang, iPTMnet, phosphoELM; PMID 11777913, 17287340, 18669648, 18767875, 19413330, 19651622, 19664995, 20068231, 10364159, 10405182, 10779345, 10942774, 11691836, 12105188, 12370290, 12665511, 12912989, 17043358, 17081983, 8083223, 9092573, 9405468, 9465032]
4. Akt1 (RAC-alpha serine/threonine-protein kinase) activates [this gene product] [HPRD, HPRD-phos, PhosphoPoint, PhosphoSite, REACH, Wang, iPTMnet, phosphoELM; PMID 11777913, 17287340, 18669648, 18767875, 19413330, 19651622, 19664995, 20068231, 10364159, 10405182, 10779345, 10942774, 11691836, 12105188, 12370290, 12665511, 12912989, 17081983, 8083223, 9092573, 9405468, 9465032, 26608656]
5. Rptor inhibits [this gene product] [BioGRID, ELM, HINT, HPRD, InnateDB, IntAct, LMPID, Lit-BM-17, SPIKE, Wang; PMID 18606717, 12912989, 12150926, 12604610, 12747827, 16824195, 17502379, 18337751, 18955708, 19272448, 22493283, 24403073, 29236692, 33852892, 15066126, 12665511, 15767663, 16798736, 16837165, 18722121, 21071439]
6. Rps6ka5 inhibits (majority of sources) or activates [this gene product] [Cui2007, HPRD, HPRD-phos, NCI-PID, PhosphoPoint, PhosphoSite, SIGNOR, Wang, iPTMnet, phosphoELM; PMID 11777913, 17287340, 18669648, 18767875, 19413330, 19651622, 19664995, 20068231, 10942774, 11691836, 12105188, 12912989, 17081983, 8083223, 9092573, 9405468, 12213813]
7. A6J4J4 activates (majority of sources) or inhibits [this gene product] [BEL-Large-Corpus, HINT, HPRD, HPRD-phos, InnateDB, Kinexus, NetworKIN, PhosphoPoint, PhosphoSite, REACH, SIGNOR, SPIKE, Sparser, iPTMnet, phosphoELM; PMID 10608806, 10713094, 11146653, 12588975, 9806882, 18212344, 17570479, 21315178, 26777338, 26901143, 29152614, 29411912, 17525332]
8. Cdk1 (Cyclin-dependent kinase 1) inhibits [this gene product] [HPRD, Kinexus, NetworKIN, PhosphoSite, REACH, RLIMS-P, SIGNOR, Sparser, iPTMnet, phosphoELM; PMID 11691836, 12588975, 17570479, 11553333, 27402756, 29411912, 29610153, 30931929, 31201269, 32605021]
9. Rhebl1 (GTPase RhebL1) acts on [this gene product] [HPRD, HPRD-phos, PhosphoSite, iPTMnet, phosphoELM; PMID 11777913, 17287340, 18669648, 18767875, 19651622, 19664995, 20068231, 16098514]
10. Gsk3b inhibits [this gene product] [HPRD, NetworKIN, PhosphoSite, REACH, RLIMS-P, SIGNOR, Sparser, iPTMnet, phosphoELM; PMID 17570479, 18701453, 23584478, 26901143, 27387559, 29143288, 29610153]
11. Lrrk2 acts on [this gene product] [BioGRID, HINT, REACH, RLIMS-P, Sparser, iPTMnet; PMID 23082216, 18701920, 20090955, 26901143, 30740222]
12. Mapk3 (Mitogen-activated protein kinase 3) acts on [this gene product] [HPRD, Kinexus, PhosphoSite, REACH, iPTMnet, phosphoELM; PMID 10779345, 11691836, 12588975, 9405468, 11553333]
13. Pim2 activates [this gene product] [REACH, SIGNOR, iPTMnet; PMID 20696142, 21415215, 22506047, 26901143, 19290049]
14. Rorc inhibits [this gene product] [Cui2007, HPRD, HPRD-phos, PhosphoSite, Wang, iPTMnet, phosphoELM; PMID 11777913, 18669648, 19413330, 20068231, 10405182]
15. Csnk2a1 (Casein kinase II subunit alpha) inhibits [this gene product] [HPRD, HPRD-phos, Kinexus, PhosphoPoint, PhosphoSite, SIGNOR, iPTMnet, phosphoELM; PMID 11146653, 12588975, 18212344, 9806882]
16. Csnk2a2 inhibits [this gene product] [HINT, HPRD, HPRD-phos, PhosphoPoint, PhosphoSite, SIGNOR, iPTMnet, phosphoELM; PMID 11146653, 12588975, 9806882, 18212344]
17. Dyrk2 acts on [this gene product] [HPRD, Kinexus, PhosphoPoint, PhosphoSite, iPTMnet, phosphoELM; PMID 12588975, 9405468, 20880835]
18. Ppp2ca (Serine/threonine-protein phosphatase 2A catalytic subunit alpha isoform) activates [this gene product] [HPRD, Wang; PMID 16109716, 16899564]
19. Ppp2cal1 activates [this gene product] [HPRD, Wang; PMID 16109716, 16899564]
20. Rps6kb1 (Ribosomal protein S6 kinase beta-1) acts on [this gene product] [HPRD, PhosphoPoint, REACH; PMID 11438723, 24650799]
21. A6HQ28 acts on [this gene product] [HPRD, PhosphoPoint; PMID 10198256]
22. A6KPJ9 activates [this gene product] [SIGNOR; PMID 33125143]
23. Casp3 (Caspase-3) inhibits [this gene product] [SPIKE; PMID 10672017]
24. Csnk1e inhibits [this gene product] [HPRD, PhosphoSite, SIGNOR, iPTMnet; PMID 24247720]
25. Foxo1 (Forkhead box protein O1) activates [this gene product] [SPIKE; PMID 19676152]
26. Klhl25 (Kelch-like protein 25) inhibits [this gene product] [SIGNOR; PMID 22578813]
27. Mapkapk5 acts on [this gene product] [HPRD, PhosphoPoint; PMID 9628874]
28. Prkcd inhibits [this gene product] [SIGNOR; PMID 10698949]
29. Rps6ka4 activates [this gene product] [Cui2007, NCI-PID, Wang; PMID 11777913]
30. Tsc2 inhibits [this gene product] [REACH, Wang; PMID 29611762]
31. Signalling regulators without a cited paper, each acts on [this gene product]: Atr [iPTMnet]; Map3k8 [HPRD, PhosphoSite, iPTMnet, phosphoELM]
32. Signalling regulators without a cited paper, each inhibits [this gene product]: Ephb2 [KEGG]; Mlst8, Rnd3 [Wang]
33. Signalling regulators without a cited paper, each activates [this gene product]: Hgf, Ppp2r5d, Rheb [Wang]
34. A6HC66 induces transcription of [this gene product] [ExTRI, NTNU.Curated; PMID 23175522]
35. Smad4 (SMAD family member 4) induces transcription of [this gene product] [ExTRI, GEREDB, NTNU.Curated; PMID 19834456]
36. Transcription factors without a cited paper, each regulates transcription of [this gene product]: Foxo1 [TFe, DoRothEA confidence A]
37. Phosphorylation at Ser8 by A6J4J4 [KEA, PhosphoSite, phosphoELM; PMID 10713094]
38. Phosphorylation at Thr35 by Mtor [KEA, REACH, RLIMS-P, SIGNOR, Sparser; PMID 11691836, 17386266, 10405182, 10471835, 12370290, 17510057, 20670887, 23077579, 9405468, 9465032]; Rorc [HPRD, KEA, PhosphoSite, phosphoELM; PMID 11777913, 18669648, 20068231, 10405182]; Mtor [SIGNOR; PMID 17510057, 20670887, 9465032]; Rps6ka5 [HPRD, KEA, PhosphoSite, phosphoELM; PMID 11777913, 18669648, 20068231]; Mapk1 [KEA; PMID 17386266]; A6JJR8 [KEA; PMID 11691836]; A6HRG9 [SIGNOR; PMID 9465032]; Mlst8 [SIGNOR; PMID 9465032]; Rptor [SIGNOR; PMID 9465032]; Akt1s1 [SIGNOR; PMID 9465032]
39. Phosphorylation at Thr36 by Mtor [HPRD, KEA, PhosphoSite, REACH, SIGNOR, Sparser, dbPTM, phosphoELM; PMID 11777913, 18669648, 19413330, 19651622, 19664995, 20068231, 10364159, 10405182, 10779345, 10942774, 11691836, 12370290, 12665511, 9092573, 9405468, 9465032, 12747827, 16242075, 17717968, 19291795, 20227039, 21190521, 23486913, 23769948, 23972597, 24303063, 24970798, 26572924, 28374905, 18220336, 19690332]; Mapk1 [HPRD, KEA, PhosphoSite, SIGNOR, phosphoELM; PMID 11777913, 18669648, 19413330, 19651622, 19664995, 20068231, 10364159, 10405182, 10779345, 10942774, 11691836, 12370290, 12665511, 9092573, 9405468, 9465032]; A6JJR8 [HPRD, KEA, PhosphoSite, SIGNOR, phosphoELM; PMID 11777913, 18669648, 19413330, 19651622, 19664995, 20068231, 10364159, 10405182, 10779345, 10942774, 11691836, 12370290, 12665511, 9092573, 9405468, 9465032]; Akt1 [HPRD, KEA, PhosphoSite, phosphoELM; PMID 11777913, 18669648, 19413330, 19651622, 19664995, 20068231, 10364159, 10405182, 10779345, 10942774, 11691836, 12370290, 12665511, 9092573, 9405468, 9465032]; Gsk3b [HPRD, PhosphoSite, REACH, RLIMS-P, SIGNOR, phosphoELM; PMID 18701453, 26901143, 27387559, 29143288, 29610153]; Mtor [PhosphoSite, SIGNOR; PMID 12747827, 23486913]; Rps6ka5 [NCI-PID, PhosphoSite, SIGNOR; PMID 11777913, 12213813]; A6HRG9 [SIGNOR; PMID 12747827, 23486913]; Mlst8 [SIGNOR; PMID 12747827, 23486913]; Rptor [SIGNOR; PMID 12747827, 23486913]; Akt1s1 [SIGNOR; PMID 12747827, 23486913]; Mapk1 [PhosphoSite, SIGNOR; PMID 11691836]; Mapk14 [SIGNOR; PMID 11777913]; Gsk3b [SIGNOR; PMID 18701453]
40. Phosphorylation at Thr40 by Csnk1e [HPRD, PhosphoSite, SIGNOR; PMID 24247720]; Mtor [HPRD, PhosphoSite]
41. Phosphorylation at Thr44 by Mtor [KEA, REACH, RLIMS-P, SIGNOR, Sparser; PMID 11691836, 17043358, 10405182, 10471835, 17510057, 20670887, 26985829, 9405468, 9465032]; Rorc [HPRD, KEA, PhosphoSite, phosphoELM; PMID 11777913, 18669648, 19413330, 20068231, 10405182]; Rps6ka5 [HPRD, KEA, PhosphoSite, SIGNOR, phosphoELM; PMID 11777913, 18669648, 19413330, 20068231]; Mtor [SIGNOR; PMID 17510057, 20670887, 9465032]; A6JJR8 [KEA; PMID 11691836, 17043358]; Mapk1 [SIGNOR; PMID 11777913]; Mapk1 [SIGNOR; PMID 11777913]; A6HRG9 [SIGNOR; PMID 9465032]; Mlst8 [SIGNOR; PMID 9465032]; Rptor [SIGNOR; PMID 9465032]; Akt1s1 [SIGNOR; PMID 9465032]
42. Phosphorylation at Thr45 by Mtor [HPRD, KEA, PhosphoSite, REACH, RLIMS-P, SIGNOR, Sparser, dbPTM, phosphoELM; PMID 11777913, 18669648, 19413330, 19651622, 19664995, 20068231, 10364159, 10405182, 10779345, 10942774, 11691836, 12370290, 12665511, 9092573, 9405468, 9465032, 12747827, 15070431, 16242075, 17717968, 19291795, 20227039, 21190521, 23486913, 23769948, 23972597, 24303063, 24970798, 25883264, 26572924, 28374905, 17487921, 18220336, 19690332]; Mapk1 [HPRD, KEA, PhosphoSite, SIGNOR, phosphoELM; PMID 11777913, 18669648, 19413330, 19651622, 19664995, 20068231, 10364159, 10405182, 10779345, 10942774, 11691836, 12370290, 12665511, 9092573, 9405468, 9465032]; A6JJR8 [HPRD, KEA, PhosphoSite, SIGNOR, phosphoELM; PMID 11777913, 18669648, 19413330, 19651622, 19664995, 20068231, 10364159, 10405182, 10779345, 10942774, 11691836, 12370290, 12665511, 9092573, 9405468, 9465032]; Akt1 [HPRD, KEA, PhosphoSite, phosphoELM; PMID 11777913, 18669648, 19413330, 19651622, 19664995, 20068231, 10364159, 10405182, 10779345, 10942774, 11691836, 12370290, 12665511, 9092573, 9405468, 9465032]; Gsk3b [HPRD, PhosphoSite, REACH, RLIMS-P, SIGNOR, phosphoELM; PMID 18701453, 23584478, 26901143, 27387559, 29143288, 29610153]; A6HRG9 [REACH, SIGNOR; PMID 26608079, 28374905, 12747827, 23486913]; Mlst8 [REACH, SIGNOR; PMID 26608079, 28374905, 12747827, 23486913]; Rptor [REACH, SIGNOR; PMID 26608079, 28374905, 12747827, 23486913]; Akt1s1 [REACH, SIGNOR; PMID 26608079, 28374905, 12747827, 23486913]; Mtor [PhosphoSite, SIGNOR; PMID 12747827, 23486913]; Gsk3b [SIGNOR; PMID 18701453, 23584478]; Rps6ka5 [NCI-PID, SIGNOR; PMID 11777913, 12213813]; Mapk1 [PhosphoSite, SIGNOR; PMID 11691836]; Mapk14 [SIGNOR; PMID 11777913]; Cdk13 [SIGNOR; PMID 36882522]; Ccnk [SIGNOR; PMID 36882522]
43. Phosphorylation at Thr49 by Csnk1e [HPRD, PhosphoSite, SIGNOR; PMID 24247720]
44. Phosphorylation at Ser64 by Mtor [HPRD, KEA, PhosphoSite, REACH, RLIMS-P, SIGNOR, Sparser, phosphoELM; PMID 11777913, 17287340, 18669648, 18767875, 19651622, 19664995, 20068231, 10942774, 11691836, 12105188, 12912989, 17081983, 8083223, 9092573, 9405468, 12747827, 16404421, 17717968, 18283322, 19147279, 19209957, 22873724, 23077579, 23486913, 24205284, 24358826, 26255626, 28272965]; Mapk1 [HPRD, KEA, PhosphoSite, SIGNOR, dbPTM, phosphoELM; PMID 11777913, 17287340, 18669648, 18767875, 19651622, 19664995, 20068231, 10942774, 11691836, 12105188, 12912989, 17081983, 8083223, 9092573, 9405468, 12747827, 18187866]; Rps6ka5 [HPRD, KEA, NCI-PID, PhosphoSite, SIGNOR, phosphoELM; PMID 11777913, 17287340, 18669648, 18767875, 19651622, 19664995, 20068231, 10942774, 11691836, 12105188, 12912989, 17081983, 8083223, 9092573, 9405468, 12213813]; A6JJR8 [HPRD, KEA, PhosphoSite, SIGNOR, phosphoELM; PMID 11777913, 17287340, 18669648, 18767875, 19651622, 19664995, 20068231, 10942774, 11691836, 12105188, 12912989, 17081983, 8083223, 9092573, 9405468]; Akt1 [HPRD, KEA, PhosphoSite, phosphoELM; PMID 11777913, 17287340, 18669648, 18767875, 19651622, 19664995, 20068231, 10942774, 11691836, 12105188, 12912989, 17081983, 8083223, 9092573, 9405468]; Rhebl1 [HPRD, KEA, PhosphoSite, phosphoELM; PMID 11777913, 17287340, 18669648, 18767875, 19651622, 19664995, 20068231, 16098514]; Mtor [PhosphoSite, SIGNOR; PMID 10942774, 12747827, 23486913]; A6HRG9 [SIGNOR; PMID 12747827, 23486913]; Mlst8 [SIGNOR; PMID 12747827, 23486913]; Rptor [SIGNOR; PMID 12747827, 23486913]; Akt1s1 [SIGNOR; PMID 12747827, 23486913]; Mapk1 [PhosphoSite, SIGNOR; PMID 11691836]; Mapk14 [SIGNOR; PMID 11777913]; Gsk3b [PhosphoSite, REACH; PMID 27387559]; Mapk3 [HPRD, PhosphoSite, REACH, phosphoELM; PMID 11553333]; Csnk2a1 [PhosphoSite]; Dyrk2 [HPRD, PhosphoSite, phosphoELM]
45. Phosphorylation at Thr69 by Mtor [HPRD, KEA, PhosphoSite, RLIMS-P, SIGNOR, Sparser, dbPTM, phosphoELM; PMID 12747827, 17287340, 18669648, 19651622, 19664995, 20068231, 10779345, 10942774, 11691836, 11777913, 12370290, 12665511, 12912989, 17081983, 9092573, 9405468, 15767663, 17717968, 19147279, 22873724, 23486913, 28272965, 30988429, 18220336]; Mapk1 [HPRD, KEA, PhosphoSite, SIGNOR, phosphoELM; PMID 12747827, 17287340, 18669648, 19651622, 19664995, 20068231, 10779345, 10942774, 11691836, 11777913, 12370290, 12665511, 12912989, 17081983, 9092573, 9405468]; Cdk1 [HPRD, PhosphoSite, REACH, SIGNOR, Sparser, phosphoELM; PMID 11553333, 29411912, 29610153, 30931929, 32605021]; A6HRG9 [REACH, SIGNOR; PMID 29611762, 10942774, 12747827, 23486913]; Mlst8 [REACH, SIGNOR; PMID 29611762, 10942774, 12747827, 23486913]; Rptor [REACH, SIGNOR; PMID 29611762, 10942774, 12747827, 23486913]; Akt1s1 [REACH, SIGNOR; PMID 29611762, 10942774, 12747827, 23486913]; Mtor [PhosphoSite, SIGNOR; PMID 10942774, 12747827, 23486913]; Rps6ka5 [NCI-PID, SIGNOR; PMID 11777913, 12213813]; Mapk1 [PhosphoSite, SIGNOR; PMID 11691836]; Gsk3b [PhosphoSite, REACH, Sparser; PMID 27387559]; Map3k8 [HPRD, PhosphoSite, phosphoELM]
46. Phosphorylation at Ser82 by Mtor [HPRD, KEA, PhosphoSite, SIGNOR, Sparser, phosphoELM; PMID 10779345, 18669648, 9092573, 9405468, 9204908]; Mapk1 [HPRD, KEA, PhosphoSite, SIGNOR, phosphoELM; PMID 10779345, 18669648, 9092573, 9405468, 11691836]; Cdk1 [PhosphoSite, REACH, RLIMS-P, Sparser; PMID 27402756, 29610153, 30931929, 31201269]; Mtor [PhosphoSite, SIGNOR; PMID 9204908]; Mapk1 [PhosphoSite, SIGNOR; PMID 11691836]
47. Phosphorylation at Ser95 by A6J4J4 [HPRD, PhosphoSite, phosphoELM]
48. Phosphorylation at Ser111 by A6J4J4 [HPRD, KEA, PhosphoSite, REACH, SIGNOR, Sparser, phosphoELM; PMID 11146653, 12588975, 18212344, 9806882, 21315178, 26777338, 26901143, 29152614, 29411912]; Csnk2a1 [HPRD, KEA, PhosphoSite, SIGNOR, phosphoELM; PMID 11146653, 12588975, 18212344, 9806882]; Csnk2a2 [HPRD, KEA, PhosphoSite, SIGNOR, phosphoELM; PMID 11146653, 12588975, 18212344, 9806882]
49. Binding partners, no direction known: Mvd [HPRD, SPIKE; PMID 16169070]; Ubac1 [InnateDB, SPIKE; PMID 17353931, 17145710]

Target: Eif4ebp1
Identifier: Q62622
Protein name: Eukaryotic translation initiation factor 4E-binding protein 1